XMP biosynthesis via de novo pathway in Gordonia soli NBRC 108243

Class: Purine metabolism. Proteins placed by automatic annotation (unreviewed entries).

Sub-pathway: XMP from IMP
Step 1 of 1: IMP dehydrogenase (EC 1.1.1.205). Genes: guaB (GS4_28_01340, M0QNQ6)
  IMP + NAD(+) + H2O = XMP + NADH + H(+) [RHEA:11708]
